Methylglyoxal degradation in Paramesorhizobium salinisoli

Class: Secondary metabolite metabolism. Proteins placed by automatic annotation (unreviewed entries).

Sub-pathway: (R)-lactate from methylglyoxal
Step 2 of 2: hydroxyacylglutathione hydrolase (EC 3.1.2.6). Genes: gloB (DUT91_18425, A0A368JZ18)
  an S-(2-hydroxyacyl)glutathione + H2O = a 2-hydroxy carboxylate + glutathione + H(+) [RHEA:21864]
